Organism: Asparagus officinalis

Inferred computationally, by protein orthology, from the curated rice pathway; names of forms and residue numbers follow that pathway's proteins.

Steps:

(1) 2'-hydroxygenistein+dimethylallyl-PP->2,3-dehydrokievitone+diphosphate
2'-hydroxygenistein + DMAPP -> 2,3-dehydrokievitone + PPi
Compartment: cytosol
Catalyst: LOC109830730 [plastid stroma], dimethylallyltranstransferase activity (EC 2.5.1.1)
Where:
  DMAPP = prenyl diphosphate

Genes (1): LOC109830730

Pathway: Kievitone biosynthesis
Plant Reactome R-AOF-1119569

Part of: Secondary metabolism